Organism: Chromobacterium alticapitis. Proteins placed by automatic annotation (unreviewed entries).

Sub-pathway: malonyl-CoA from acetyl-CoA
Step 1 of 1: biotin carboxylase (EC 6.3.4.14). Genes: accC (C2I19_10020, A0A2S5DGM4)
  N(6)-biotinyl-L-lysyl-[protein] + hydrogencarbonate + ATP = N(6)-carboxybiotinyl-L-lysyl-[protein] + ADP + phosphate + H(+) [RHEA:13501]
Step 1 of 1: acetyl-CoA carboxytransferase (EC 2.1.3.15). Genes: accD (C2I19_08595, A0A2S5DH40), accA (C2I19_07135, A0A2S5DI72)
  N(6)-carboxybiotinyl-L-lysyl-[protein] + acetyl-CoA = N(6)-biotinyl-L-lysyl-[protein] + malonyl-CoA [RHEA:54728]

Pathway: malonyl-CoA biosynthesis (lipid metabolism) in Chromobacterium alticapitis.
